Pyrimidine catabolism in Anaerococcus senegalensis JC48
Subsystem of AGORA2 Anaerococcus senegalensis JC48, a genome-scale metabolic model of Anaerococcus senegalensis JC48, version 2.01. It holds 6 reactions and 4 genes.

1. DCMP Deaminase, EC 3.5.4.12
   dCMP + H2O + H+ ⇌ dUMP + Ammonium  (cytosol)
   Genes: ASHG_RS07035

2. Deoxycytidine Deaminase, EC 3.5.4.5
   Deoxycytidine + H2O + H+ → Deoxyuridine + Ammonium  (cytosol)
   Genes: ASHG_RS05150

3. DUTP Diphosphatase, EC 3.6.1.-, 3.6.1.23, 3.6.1.9
   dUTP + H2O → dUMP + H+ + Diphosphate  (cytosol)
   Genes: ASHG_RS01975

4. Cytidine Deaminase, EC 3.5.4.5
   Cytidine + H2O + H+ → Ammonium + Uridine  (cytosol)
   Genes: ASHG_RS05150

5. Pyrimidine-Nucleoside Phosphorylase (Uracil), EC 2.4.2.2, 2.4.2.3
   phosphate + Uridine ⇌ alpha-D-Ribose 1-phosphate + uracil  (cytosol)
   Genes: ASHG_RS05540

6. pyrimidine nucleoside phosphorylase cytosine, EC 2.4.2.2
   cytosine + alpha-D-Ribose 1-phosphate ⇌ Cytidine + phosphate  (cytosol)
   Genes: ASHG_RS05540

Genes: ASHG_RS05150, ASHG_RS07035, ASHG_RS01975, ASHG_RS05540